MapMan bin: Vesicle trafficking
Species: Brachypodium distachyon
Database: MapMan bin assignment (PLAZA 5.0)
Identifier: 22
Child terms with annotated genes: Vesicle trafficking > ER export trafficking (38); Vesicle trafficking > Golgi-ER retrograde trafficking (41); Vesicle trafficking > post-Golgi trafficking (273); Vesicle trafficking > endocytic trafficking (69); Vesicle trafficking > exocytic trafficking (50)

Vesicle trafficking > ER export trafficking (38):
LOC100829847, Bradi3g29106, LOC100846837, LOC100823516, LOC100831579, LOC100826223, LOC100827138, LOC100833719, LOC100842784, LOC100844623, LOC100840671, LOC100843330, LOC100825282, Bradi3g37960, LOC100834949, LOC100829226, LOC100825236, LOC100839035, LOC100841806, LOC100842892, LOC100831314, LOC100831107, LOC100839661, LOC100841582, LOC100830115,
LOC100845132, LOC100821842, LOC100824824, LOC100828636, LOC100823524, LOC100839880, LOC100834596, LOC100831324, LOC100831214, LOC100821740, LOC100824425, LOC100827135, LOC100842042

Vesicle trafficking > Golgi-ER retrograde trafficking (41):
Bradi3g07923, LOC100820843, LOC100822580, LOC100823202, LOC100823641, LOC100824731, LOC100825197, LOC100827227, LOC100827800, LOC100827863, LOC100828570, LOC100829550, LOC100829686, LOC100831957, LOC100831973, LOC100832161, LOC100832310, LOC100834189, LOC100834675, LOC100836494, LOC100837884, LOC100838092, LOC100838162, LOC100838900, LOC100839296,
LOC100839936, LOC100840047, LOC100840307, LOC100840770, LOC100841413, LOC100841488, LOC100842129, LOC100843354, LOC100843537, LOC100843594, LOC100843791, LOC100844017, LOC100844392, LOC100844711, LOC100844755, LOC100846655

Vesicle trafficking > post-Golgi trafficking (273):
Bradi1g65362, Bradi2g53100, Bradi3g36167, Bradi3g50767, Bradi4g24630, Bradi4g26762, Bradi5g12701, LOC100820878, LOC100820897, LOC100820987, LOC100821026, LOC100821197, LOC100821204, LOC100821355, LOC100821825, LOC100821917, LOC100822044, LOC100822138, LOC100822166, LOC100822487, LOC100822511, LOC100822679, LOC100822716, LOC100822792, LOC100822877,
LOC100822924, LOC100823009, LOC100823113, LOC100823616, LOC100823622, LOC100823809, LOC100823879, LOC100824057, LOC100824082, LOC100824201, LOC100824664, LOC100824781, LOC100824893, LOC100824908, LOC100824985, LOC100825035, LOC100825105, LOC100825124, LOC100825133, LOC100825290, LOC100825325, LOC100825373, LOC100825405, LOC100825424, LOC100825440,
LOC100825543, LOC100825733, LOC100825752, LOC100825863, LOC100825923, LOC100825991, LOC100825998, LOC100826034, LOC100826050, LOC100826153, LOC100826157, LOC100826170, LOC100826207, LOC100826212, LOC100826229, LOC100826243, LOC100826281, LOC100826423, LOC100826427, LOC100826432, LOC100826537, LOC100826539, LOC100826678, LOC100826708, LOC100826758,
LOC100826798, LOC100827074, LOC100827132, LOC100827220, LOC100827287, LOC100827359, LOC100827456, LOC100827535, LOC100827564, LOC100827676, LOC100827755, LOC100827891, LOC100827928, LOC100828057, LOC100828279, LOC100828334, LOC100828361, LOC100828714, LOC100828896, LOC100829101, LOC100829353, LOC100829396, LOC100829426, LOC100829540, LOC100829556,
LOC100829573, LOC100829632, LOC100829665, LOC100829679, LOC100829797, LOC100829893, LOC100830104, LOC100830220, LOC100830317, LOC100830557, LOC100830624, LOC100830636, LOC100830643, LOC100830762, LOC100830932, LOC100830933, LOC100831005, LOC100831079, LOC100831247, LOC100831290, LOC100831523, LOC100831536, LOC100831841, LOC100831852, LOC100831932,
LOC100832061, LOC100832113, LOC100832139, LOC100832173, LOC100832373, LOC100832568, LOC100832824, LOC100833016, LOC100833104, LOC100833417, LOC100833430, LOC100833432, LOC100833499, LOC100833502, LOC100833599, LOC100833927, LOC100833955, LOC100834005, LOC100834030, LOC100834125, LOC100834130, LOC100834590, LOC100834728, LOC100834897, LOC100835103,
LOC100835218, LOC100835269, LOC100835333, LOC100835373, LOC100835474, LOC100835493, LOC100835716, LOC100835889, LOC100835995, LOC100836026, LOC100836075, LOC100836304, LOC100836335, LOC100836556, LOC100836572, LOC100836616, LOC100836667, LOC100836668, LOC100836681, LOC100836709, LOC100836823, LOC100836893, LOC100836908, LOC100836925, LOC100836958,
LOC100837006, LOC100837017, LOC100837077, LOC100837099, LOC100837114, LOC100837211, LOC100837254, LOC100837482, LOC100837500, LOC100837662, LOC100837858, LOC100837941, LOC100837971, LOC100837988, LOC100838068, LOC100838158, LOC100838197, LOC100838420, LOC100838450, LOC100839100, LOC100839146, LOC100839222, LOC100839258, LOC100839284, LOC100839307,
LOC100839390, LOC100839400, LOC100839494, LOC100839878, LOC100840335, LOC100840767, LOC100840876, LOC100840947, LOC100840960, LOC100840992, LOC100840999, LOC100841026, LOC100841404, LOC100841427, LOC100841461, LOC100841613, LOC100841671, LOC100841921, LOC100841973, LOC100842049, LOC100842166, LOC100842421, LOC100842425, LOC100842574, LOC100842707,
LOC100842745, LOC100842885, LOC100843068, LOC100843273, LOC100843342, LOC100843388, LOC100843389, LOC100843418, LOC100843438, LOC100843493, LOC100843531, LOC100843580, LOC100843636, LOC100843677, LOC100843701, LOC100844532, LOC100844620, LOC100844778, LOC100844780, LOC100844928, LOC100845035, LOC100845119, LOC100845124, LOC100845320, LOC100845343,
LOC100845351, LOC100845386, LOC100845480, LOC100845565, LOC100845773, LOC100845776, LOC100845848, LOC100845928, LOC100845963, LOC100846022, LOC100846078, LOC100846355, LOC100846432, LOC100846482, LOC100846542, LOC100846755, LOC100846835, LOC100846914, LOC100846928, LOC104581611, LOC104582887, LOC104583780, LOC104584412

Vesicle trafficking > endocytic trafficking (69):
- LOC100829817 (TOM1-like protein 5)
- LOC100837561 (protein SUPPRESSOR OF K(+) TRANSPORT GROWTH DEFECT 1)
- LOC100831192 (EH domain-containing protein 1)
- LOC100823935 (protein FREE1)
- LOC100846795 (sorting nexin 2B)
- LOC100823924 (vacuolar protein sorting-associated protein 32 homolog 2)
- LOC100832270 (vacuolar protein sorting-associated protein 24 homolog 1)
- LOC100826031 (AMSH-like ubiquitin thioesterase 3)
- LOC100834174 (vacuolar protein sorting-associated protein 32 homolog 2)
- LOC100838314 (TOM1-like protein 1)
- LOC100825760 (vacuolar protein sorting-associated protein 26A)
- LOC100827235 (TOM1-like protein 1)
- LOC100844070 (AMSH-like ubiquitin thioesterase 2)
- LOC100841500 (uncharacterized LOC100841500)
- LOC100840560 (vacuolar protein sorting-associated protein 2 homolog 1)
- LOC100840887 (uncharacterized LOC100840887)
- LOC100834536 (vacuolar protein sorting-associated protein 22 homolog 1)
- LOC100845901 (IST1-like protein)
- LOC100828067 (vacuolar protein sorting-associated protein 36)
- Bradi1g30448
- LOC100841033 (vacuolar protein sorting-associated protein 60.2)
- LOC100845710 (flotillin-like protein 1)
- LOC100823827 (vacuolar protein sorting-associated protein 32 homolog 2)
- LOC100844659 (vacuolar protein sorting-associated protein 32 homolog 2)
- LOC100825412 (vacuolar protein sorting-associated protein 60.1)
- LOC100829442 (biogenesis of lysosome-related organelles complex 1 subunit 1)
- LOC100836773 (protein ELC-like)
- LOC100836153 (TOM1-like protein 1)
- LOC100844962 (TOM1-like protein 9)
- LOC100832711 (uncharacterized LOC100832711)
- LOC106866224 (sorting nexin 2A-like)
- LOC100830707 (ESCRT-related protein CHMP1)
- LOC100832170 (vacuolar protein sorting-associated protein 20 homolog 2)
- LOC100837091 (vacuolar protein sorting-associated protein 29)
- LOC100821721 (TOM1-like protein 9)
- Bradi3g29040
- LOC100823111 (uncharacterized LOC100823111)
- LOC100838789 (uncharacterized LOC100838789)
- LOC100833603 (vacuolar-sorting protein BRO1)
- LOC100841818 (protein HOMOLOG OF MAMMALIAN LYST-INTERACTING PROTEIN 5)
- LOC100846202 (sorting nexin 2B)
- LOC100821522 (IST1-like protein)
- LOC100824684 (TOM1-like protein 6)
- LOC100826262 (EH domain-containing protein 1)
- LOC100827353 (EH domain-containing protein 1)
- LOC100841196 (uncharacterized LOC100841196)
- LOC100836466 (uncharacterized LOC100836466)
- LOC100839014 (vacuolar protein sorting-associated protein 2 homolog 3)
- LOC100823535 (SH3 domain-containing protein 2)
- LOC100821134 (vacuolar protein sorting-associated protein 2 homolog 1)
- LOC100829040 (vacuolar protein sorting-associated protein 35B)
- LOC106865427 (vacuolar protein sorting-associated protein 28 homolog 1)
- Bradi4g44233
- LOC100836034 (uncharacterized LOC100836034)
- LOC100836100 (uncharacterized LOC100836100)
- LOC100820952 (TOM1-like protein 3)
- LOC100828971 (vacuolar protein sorting-associated protein 24 homolog 1)
- LOC100832661 (flotillin-like protein 2)
- LOC100825631 (SH3 domain-containing protein 2)
- LOC100844965 (TOM1-like protein 6)
- Bradi4g44634
- LOC100821912 (TOM1-like protein 9)
- LOC100826555 (biogenesis of lysosome-related organelles complex 1 subunit 2)
- LOC100827373 (AMSH-like ubiquitin thioesterase 3)
- LOC100840493 (vacuolar protein sorting-associated protein 2 homolog 2)
- LOC100829932 (vacuolar protein sorting-associated protein 26A)
- LOC100834489 (sorting nexin 1)
- LOC100826074 (vacuolar protein-sorting-associated protein 37 homolog 1)
- LOC100823962 (protein FREE1)

Vesicle trafficking > exocytic trafficking (50):
Bradi1g15486, Bradi3g00260, LOC100821078, LOC100821203, LOC100821415, LOC100821459, LOC100821949, LOC100822005, LOC100822024, LOC100823303, LOC100823665, LOC100823695, LOC100824680, LOC100825005, LOC100825086, LOC100825791, LOC100826064, LOC100826541, LOC100828155, LOC100828410, LOC100830056, LOC100830415, LOC100830587, LOC100830739, LOC100831010,
LOC100832333, LOC100833575, LOC100833952, LOC100834428, LOC100834782, LOC100835266, LOC100835935, LOC100836111, LOC100836356, LOC100836498, LOC100836638, LOC100837686, LOC100838569, LOC100840458, LOC100840804, LOC100841105, LOC100841153, LOC100843426, LOC100845189, LOC100845227, LOC100846044, LOC100846616, LOC100846663, LOC104584265, LOC106866205
